A KEGG organism pathway
Organism: Moraxella nasibovis (Prokaryotes > Bacteria > other Gammaproteobacteria > Moraxella)
The steps and any description are KEGG's general ones. This genome's genes are matched to them by orthology.

[Reactions]
  Links L-Aspartate 4-semialdehyde and L-2,4-Diaminobutanoate. L-Glutamate + L-Aspartate 4-semialdehyde <=> 2-Oxoglutarate + L-2,4-Diaminobutanoate (R06977, EC 2.6.1.76). Catalysed by diaminobutyrate-2-oxoglutarate transaminase: LU290_07510.
  Links L-2,4-Diaminobutanoate and 1,3-Diaminopropane. L-2,4-Diaminobutanoate <=> 1,3-Diaminopropane + CO2 (R07650, EC 4.1.1.86). Catalysed by L-2,4-diaminobutyrate decarboxylase: LU290_07420.

This pathway is Biosynthesis of various siderophores - Moraxella nasibovis.
KEGG pathway mnj00975
Class: Metabolism > Biosynthesis of other secondary metabolites
